Organism: Massilia polaris. Proteins placed by automatic annotation (unreviewed entries).

Sub-pathway: sn-glycerol 3-phosphate from glycerol
Step 1 of 1: glycerol kinase (EC 2.7.1.30). Genes: glpK (HHL21_16090, A0A848HKZ8)
  glycerol + ATP = sn-glycerol 3-phosphate + ADP + H(+) [RHEA:21644]

Pathway: glycerol degradation via glycerol kinase pathway (polyol metabolism) in Massilia polaris.
